Organism: Lachnoanaerobaculum saburreum F0468. Proteins placed by automatic annotation (unreviewed entries).

Sub-pathway: L-valine from pyruvate
Step 1 of 4: acetolactate synthase (EC 2.2.1.6). Genes: ilvN (HMPREF9970_1887, I0R526), ilvB (HMPREF9970_1638, I0R9P6)
  2 pyruvate + H(+) = (2S)-2-acetolactate + CO2 [RHEA:25249]
Step 2 of 4: ketol-acid reductoisomerase (NADP(+)) (EC 1.1.1.86); ketol-acid reductoisomerase [NAD(P)(+)] (EC 1.1.1.383). Genes: ilvC (HMPREF9970_1888, I0R523)
  (2R)-2,3-dihydroxy-3-methylbutanoate + NADP(+) = (2S)-2-acetolactate + NADPH + H(+) [RHEA:22068]
  (2R,3R)-2,3-dihydroxy-3-methylpentanoate + NADP(+) = (S)-2-ethyl-2-hydroxy-3-oxobutanoate + NADPH + H(+) [RHEA:13493]
Step 3 of 4: dihydroxy-acid dehydratase (EC 4.2.1.9). Genes: ilvD (HMPREF9970_1637, I0R9P7)
  (2R,3R)-2,3-dihydroxy-3-methylpentanoate = (S)-3-methyl-2-oxopentanoate + H2O [RHEA:27694]
  (2R)-2,3-dihydroxy-3-methylbutanoate = 3-methyl-2-oxobutanoate + H2O [RHEA:24809]
Step 4 of 4: branched-chain-amino-acid transaminase (EC 2.6.1.42). Genes: ilvE (HMPREF9970_0402, I0RA70)
  L-isoleucine + 2-oxoglutarate = (S)-3-methyl-2-oxopentanoate + L-glutamate [RHEA:24801]
  L-valine + 2-oxoglutarate = 3-methyl-2-oxobutanoate + L-glutamate [RHEA:24813]
  L-leucine + 2-oxoglutarate = 4-methyl-2-oxopentanoate + L-glutamate [RHEA:18321]

Pathway: L-valine biosynthesis (amino-acid biosynthesis) in Lachnoanaerobaculum saburreum F0468.
